A KEGG organism pathway
Organism: Phaeodactylum tricornutum (Eukaryotes > Protists > Stramenopiles > Diatoms)
The steps and any description are KEGG's general ones. This genome's genes are matched to them by orthology.

[Reactions]
L-Glutamate <=> Ammonia + 2-Oxoglutarate. L-Glutamate + NAD+ + H2O <=> 2-Oxoglutarate + Ammonia + NADH + H+ (R00243, EC 1.4.1.2). Catalysed by glutamate dehydrogenase: PHATRDRAFT_45239.
L-Glutamine + 2-Oxoglutarate => L-Glutamate. 2 L-Glutamate + NAD+ <=> L-Glutamine + 2-Oxoglutarate + NADH + H+ (R00093, EC 1.4.1.14). Catalysed by glutamate synthase (NADH): GltX (PHATRDRAFT_51214).
L-Glutamate <=> Ammonia + 2-Oxoglutarate. L-Glutamate + NADP+ + H2O <=> 2-Oxoglutarate + Ammonia + NADPH + H+ (R00248, EC 1.4.1.13, 1.4.1.4). Catalysed by glutamate dehydrogenase (NADP+): PHATRDRAFT_13951; glutamate synthase (NADPH) small chain: GltD (PHATRDRAFT_20342).
L-Glutamine + 2-Oxoglutarate => L-Glutamate. 2 L-Glutamate + NADP+ <=> L-Glutamine + 2-Oxoglutarate + NADPH + H+ (R00114, EC 1.4.1.13). Catalysed by glutamate synthase (NADPH) small chain: GltD.
L-Glutamate => L-Glutamine. ATP + L-Glutamate + Ammonia <=> ADP + Orthophosphate + L-Glutamine (R00253, EC 6.3.1.2). Catalysed by glutamine synthetase: GLNA (PHATRDRAFT_22357), PHATRDRAFT_51092.
Ammonia => Carbamoyl phosphate. 2 ATP + Ammonia + CO2 + H2O <=> 2 ADP + Orthophosphate + Carbamoyl phosphate (R00149, EC 6.3.4.16). Catalysed by carbamoyl-phosphate synthase (ammonia): PHATRDRAFT_24195.
2-Oxoglutaramate => 2-Oxoglutarate. 2-Oxoglutaramate + H2O <=> 2-Oxoglutarate + Ammonia (R00269, EC 3.5.1.3). Catalysed by omega-amidase: PHATRDRAFT_15536.
L-Glutamine => D-Glucosamine 6-phosphate. L-Glutamine + D-Fructose 6-phosphate <=> L-Glutamate + D-Glucosamine 6-phosphate (R00768, EC 2.6.1.16). Catalysed by glutamine---fructose-6-phosphate transaminase (isomerizing): GFA1 (PHATRDRAFT_14994).
(S)-1-Pyrroline-5-carboxylate <=> L-Glutamate. (S)-1-Pyrroline-5-carboxylate + NAD+ + 2 H2O <=> L-Glutamate + NADH + H+ (R00707, EC 1.2.1.88). Catalysed by 1-pyrroline-5-carboxylate dehydrogenase: PHATRDRAFT_31906.
(S)-1-Pyrroline-5-carboxylate <=> L-Glutamate. (S)-1-Pyrroline-5-carboxylate + NADP+ + 2 H2O <=> L-Glutamate + NADPH + H+ (R00708, EC 1.2.1.88). Catalysed by 1-pyrroline-5-carboxylate dehydrogenase: PHATRDRAFT_31906.
L-Alanine <=> Pyruvate. L-Alanine + 2-Oxoglutarate <=> Pyruvate + L-Glutamate (R00258, EC 2.6.1.2). Catalysed by alanine transaminase: PHATRDRAFT_34010, PHATRDRAFT_bd475.
2-Oxosuccinamate => Oxaloacetate. 2-Oxosuccinamate + H2O <=> Oxaloacetate + Ammonia (R00348, EC 3.5.1.3). Catalysed by omega-amidase: PHATRDRAFT_15536.
L-Aspartate <=> Oxaloacetate. L-Aspartate + 2-Oxoglutarate <=> Oxaloacetate + L-Glutamate (R00355, EC 2.6.1.1). Catalysed by aspartate aminotransferase, mitochondrial: AAT_1 (PHATRDRAFT_23059), AAT_2 (PHATRDRAFT_23871).
L-Aspartate => L-Asparagine. ATP + L-Aspartate + Ammonia <=> AMP + Diphosphate + L-Asparagine (R00483, EC 6.3.1.1). Catalysed by aspartate--ammonia ligase: PHATRDRAFT_44902.
L-Asparagine => L-Aspartate. L-Asparagine + H2O <=> L-Aspartate + Ammonia (R00485, EC 3.5.1.1). Catalysed by L-asparaginase: PHATRDRAFT_20905.
N-Acetyl-L-aspartate => L-Aspartate. N-Acetyl-L-aspartate + H2O <=> Acetate + L-Aspartate (R00488, EC 3.5.1.15). Catalysed by aspartoacylase: PHATR_44003.
L-Aspartate <=> L-Asparagine. ATP + L-Aspartate + L-Glutamine + H2O <=> AMP + Diphosphate + L-Asparagine + L-Glutamate (R00578, EC 6.3.5.4). Catalysed by asparagine synthase (glutamine-hydrolysing): PHATRDRAFT_18337.
L-Aspartate => N6-(1,2-Dicarboxyethyl)-AMP. GTP + IMP + L-Aspartate <=> GDP + Orthophosphate + N6-(1,2-Dicarboxyethyl)-AMP (R01135, EC 6.3.4.4). Catalysed by adenylosuccinate synthase: PHATRDRAFT_26256.
N6-(1,2-Dicarboxyethyl)-AMP => Fumarate. N6-(1,2-Dicarboxyethyl)-AMP <=> Fumarate + AMP (R01083, EC 4.3.2.2). Catalysed by adenylosuccinate lyase: PHATRDRAFT_18087.
L-Aspartate => N-(L-Arginino)succinate. ATP + L-Citrulline + L-Aspartate <=> AMP + Diphosphate + N-(L-Arginino)succinate (R01954, EC 6.3.4.5). Catalysed by argininosuccinate synthase: PHATR_21116.
N-(L-Arginino)succinate => Fumarate. N-(L-Arginino)succinate <=> Fumarate + L-Arginine (R01086, EC 4.3.2.1). Catalysed by argininosuccinate lyase: PHATRDRAFT_34526.

[Compounds on the reference map, across all species]
Ammonia; Pyruvate; L-Glutamate; 2-Oxoglutarate; Oxaloacetate; L-Alanine; Succinate; L-Aspartate; L-Glutamine; Fumarate; L-Asparagine; Citrate; Carbamoyl phosphate; Succinate semialdehyde; 4-Aminobutanoate; D-Glucosamine 6-phosphate; D-Aspartate; N-Carbamoyl-L-aspartate; 2-Oxoglutaramate; N-Acetyl-L-aspartate; 2-Oxosuccinamate; 5-Phosphoribosylamine; N-(L-Arginino)succinate; N6-(1,2-Dicarboxyethyl)-AMP; (S)-1-Pyrroline-5-carboxylate; N-Acetylaspartylglutamate; beta-Citryl-L-glutamate; N-Acetylaspartylglutamylglutamate

The pathway described above: Alanine, aspartate and glutamate metabolism - Phaeodactylum tricornutum
KEGG pathway pti00250
Class: Metabolism > Amino acid metabolism

[Related pathways]
Glycolysis / Gluconeogenesis; Citrate cycle (TCA cycle); Arginine biosynthesis; Purine metabolism; Pyrimidine metabolism; Glycine, serine and threonine metabolism; Monobactam biosynthesis; Lysine biosynthesis; Arginine and proline metabolism; Histidine metabolism; beta-Alanine metabolism; Cyanoamino acid metabolism; D-Amino acid metabolism; Glutathione metabolism; Amino sugar and nucleotide sugar metabolism; Pyruvate metabolism; Glyoxylate and dicarboxylate metabolism; Butanoate metabolism; Nicotinate and nicotinamide metabolism; Pantothenate and CoA biosynthesis; Porphyrin metabolism; Nitrogen metabolism
